One subsystem of AGORA2 Hafnia alvei BIDMC 31, a genome-scale metabolic model of Hafnia alvei BIDMC 31, version 2.01: 19 reactions and 24 genes.
Reactions are grouped by the subsystem they have in other AGORA2 strains.

- ATP + 5-Phospho-alpha-D-ribose 1-diphosphate -> Diphosphate + 1-(5-Phosphoribosyl)-ATP in the cytoplasm. ATP phosphoribosyltransferase (EC 2.4.2.17), encoded by g.209992.CDS.2570. MetaNetX MNXR68424.
- H2O + 1-(5-Phosphoribosyl)-ATP -> H+ + Diphosphate + 1-(5-Phosphoribosyl)-AMP in the cytoplasm. phosphoribosyl-ATP pyrophosphatase (EC 3.6.1.31), encoded by g.209992.CDS.2402 and g.209992.CDS.2402. MetaNetX MNXR4426.
- H2O + 1-(5-Phosphoribosyl)-AMP -> 1-(5-Phosphoribosyl)-5-[(5-phosphoribosylamino)methylideneamino]imidazole-4-carboxamide in the cytoplasm. phosphoribosyl-AMP cyclohydrolase (EC 3.5.4.19), encoded by g.209992.CDS.2402 and g.209992.CDS.2402. MetaNetX MNXR4424.
- 1-(5-Phosphoribosyl)-5-[(5-phosphoribosylamino)methylideneamino]imidazole-4-carboxamide <-> 5-[(5-phospho-1-deoxyribulos-1-ylamino)methylideneamino]-1-(5-phosphoribosyl)imidazole-4-carboxamide in the cytoplasm. 1-(5-phosphoribosyl)-5-[(5-phosphoribosylamino)methylideneamino)imidazole-4-carboxamide isomerase (EC 5.3.1.16), encoded by g.209992.CDS.2588. MetaNetX MNXR4439.
- L-glutamine + 5-[(5-phospho-1-deoxyribulos-1-ylamino)methylideneamino]-1-(5-phosphoribosyl)imidazole-4-carboxamide -> 5-Amino-1-(5-Phospho-D-ribosyl)imidazole-4-carboxamide + D-erythro-1-(Imidazol-4-yl)glycerol 3-phosphate + L-glutamate + H+ in the cytoplasm. Imidazole-glycerol-3-phosphate synthase (EC 2.4.2.-), encoded by g.209992.CDS.2315 and g.209992.CDS.2952. MetaNetX MNXR31741.
- D-erythro-1-(Imidazol-4-yl)glycerol 3-phosphate -> H2O + 3-(Imidazol-4-yl)-2-oxopropyl phosphate in the cytoplasm. imidazoleglycerol-phosphate dehydratase (EC 4.2.1.19), encoded by g.209992.CDS.2875 or g.209992.CDS.3586. MetaNetX MNXR3090.
- 2-Oxoglutarate + L-Histidinol phosphate <-> L-glutamate + 3-(Imidazol-4-yl)-2-oxopropyl phosphate in the cytoplasm. Histidinol-phosphate aminotransferase (EC 2.6.1.9), encoded by g.209992.CDS.2743 and unknown gene. MetaNetX MNXR31722.
- H2O + N-Formyl-L-glutamate <-> Formate + L-glutamate in the cytoplasm. Nforglu[c] amidohydrolase (EC 3.5.1.68), encoded by g.209992.CDS.4791. MetaNetX MNXR31971.
- H2O + L-Histidinol phosphate -> L-Histidinol + phosphate in the cytoplasm. histidinol-phosphatase (EC 3.1.3.15), encoded by g.209992.CDS.2875. MetaNetX MNXR2969.
- H2O + L-Histidinol + 2 NAD+ -> 3 H+ + L-histidine + 2 NADH in the cytoplasm. histidinol dehydrogenase (EC 1.1.1.23), encoded by g.209992.CDS.2468. MetaNetX MNXR2968.
- L-histidine -> Ammonium + Urocanate in the cytoplasm. Histidase (EC 4.3.1.3), encoded by g.209992.CDS.4582 or g.209992.CDS.469. MetaNetX MNXR83116.
- H2O + Urocanate -> 4-Imidazolone-5-propanoate in the cytoplasm. Urocanase (EC 4.2.1.49), encoded by g.209992.CDS.745 or g.209992.CDS.4230 or g.209992.CDS.2855 or g.209992.CDS.2062. KEGG R02914; MetaNetX MNXR105150.
- 4-Imidazolone-5-propanoate + H2O -> N-Formimidoyl-L-glutamate + H+ in the cytoplasm. Imidazolonepropionase (EC 3.5.2.7), encoded by g.209992.CDS.4918 or g.209992.CDS.244. Rhea 23663; KEGG R02288; MetaNetX MNXR100896.
- N-Formimidoyl-L-glutamate + H2O + H+ -> Formamide + L-glutamate in the cytoplasm. formimidoylglutamase (EC 3.5.3.8), encoded by g.209992.CDS.379 or g.209992.CDS.4357. MetaNetX MNXR33152.
- N-Formimidoyl-L-glutamate + H2O + H+ <-> N-Formyl-L-glutamate + Ammonium in the cytoplasm. N-Formimino-L-glutamate iminohydrolase (EC 3.5.3.8), encoded by g.209992.CDS.4411. MetaNetX MNXR93753.
- H+ + L-histidine -> CO2 + Histamine in the cytoplasm. Histidine Decarboxylase (EC 4.1.1.22, 4.1.1.28), encoded by g.209992.CDS.4872. Rhea 20843; KEGG R01167; MetaNetX MNXR100581.
- L-Histidinol + NAD+ <-> H+ + L-Histidinal + NADH in the cytoplasm. L-histidinol:NAD+ oxidoreductase, encoded by g.209992.CDS.2468 or g.209992.CDS.2468. MetaNetX MNXR58251.
- H2O + L-Histidinal + NAD+ -> 2 H+ + L-histidine + NADH in the cytoplasm. L-histidinal:NAD+ oxidoreductase, encoded by g.209992.CDS.2468 or g.209992.CDS.2468. MetaNetX MNXR59227.
- H2O + imidazole-4-acetaldehyde + NAD+ -> 2 H+ + imidazol-4-ylacetate + NADH in the cytoplasm. Imidazole Acetaldeyde Dehydrogenase (EC 1.2.1.3), encoded by g.209992.CDS.405 or g.209992.CDS.3092. Rhea 31062; KEGG R04065; MetaNetX MNXR95745.

Genes: g.209992.CDS.2570, g.209992.CDS.379, g.209992.CDS.4357, g.209992.CDS.4582, g.209992.CDS.469, g.209992.CDS.4872, g.209992.CDS.2468, g.209992.CDS.2875, g.209992.CDS.2743, g.209992.CDS.2315, g.209992.CDS.2952, g.209992.CDS.3586, g.209992.CDS.405, g.209992.CDS.3092, g.209992.CDS.4918, g.209992.CDS.244, g.209992.CDS.4411, g.209992.CDS.4791, g.209992.CDS.2402, g.209992.CDS.2588, g.209992.CDS.745, g.209992.CDS.4230, g.209992.CDS.2855, g.209992.CDS.2062

Subsystem: Histidine metabolism